One subsystem of Gemmobacter-aquarius (paromita98/RECONSTRUCTION-OF-GENOME-SCALE-METABOLIC-MODEL), a genome-scale metabolic model of Paragemmobacter aquarius: 6 reactions and 3 genes.

- D-Altronate -> H2O + 2-keto-3-deoxygluconate in the cytosol. D-altronate hydro-lyase (2-dehydro-3-deoxy-D-gluconate-forming) (EC 4.2.1.7), encoded by NZ_CP028918_1_975348_973921. MetaNetX MNXR95791.
- ATP + 2-keto-3-deoxygluconate -> H+ + ADP + 2-Keto-3-deoxy-6-phosphogluconate in the cytosol. ATP:2-dehydro-3-deoxy-D-gluconate 6-phosphotransferase (EC 2.7.1.178, 2.7.1.45), no gene assigned. MetaNetX MNXR97216.
- 2-Keto-3-deoxy-6-phosphogluconate <-> Pyruvate + Glyceraldehyde3-phosphate in the cytosol. 2-dehydro-3-deoxy-D-gluconate-6-phosphate D-glyceraldehyde-3-phosphate-lyase (EC 4.1.2.55, 4.1.2.14), encoded by NZ_CP028918_1_1932416_1933021. KEGG R05605; MetaNetX MNXR97897.
- 2-Dehydro-3-deoxy-D-galactonate 6-phosphate <-> Pyruvate + Glyceraldehyde3-phosphate in the cytosol. 2-dehydro-3-deoxy-D-galactonate-6-phosphate D-glyceraldehyde-3-phosphate-lyase (pyruvate-forming) (EC 4.1.2.55, 4.1.2.14), encoded by NZ_CP028918_1_1932416_1933021. KEGG R01064; MetaNetX MNXR97220.
- (2R)-2-hydroxy-4-oxopentanedioate <-> Pyruvate + Glyoxalate in the cytosol. D-4-Hydroxy-2-oxoglutarate glyoxylate-lyase (EC 4.1.1.112, 4.1.1.3, 7.2.4.2), encoded by NZ_CP028918_1_889833_886393.
- ATP + 2-keto-3-deoxygluconate -> H+ + ADP + 2-Dehydro-3-deoxy-D-galactonate 6-phosphate in the cytosol. ATP:2-dehydro-3-deoxy-D-gluconate 6-phosphotransferase (EC 2.7.1.178, 2.7.1.45), no gene assigned.

Genes: NZ_CP028918_1_1932416_1933021, NZ_CP028918_1_975348_973921, NZ_CP028918_1_889833_886393

Subsystem: D-galacturonate degradation I